Pectin degradation in Salix dunnii

Class: Glycan metabolism. Proteins placed by automatic annotation (unreviewed entries).

Sub-pathway: 2-dehydro-3-deoxy-D-gluconate from pectin
Step 1 of 5: pectinesterase (EC 3.1.1.11). Genes: SADUNF_Sadunf18G0039400 (A0A835J376), SADUNF_Sadunf18G0053700 (A0A835J3H3), SADUNF_Sadunf16G0237500 (A0A835JDE7), SADUNF_Sadunf14G0094500 (A0A835JGL5), SADUNF_Sadunf15G0107400 (A0A835JGT7), SADUNF_Sadunf13G0011200 (A0A835JIF4), SADUNF_Sadunf11G0098200 (A0A835JP16), SADUNF_Sadunf08G0006800 (A0A835JZ90), SADUNF_Sadunf06G0206900 (A0A835JZZ2), SADUNF_Sadunf06G0206700 (A0A835K1D3), SADUNF_Sadunf06G0005700 (A0A835K1L4), SADUNF_Sadunf05G0007300 (A0A835K1T9), SADUNF_Sadunf06G0110900 (A0A835K3R3), SADUNF_Sadunf06G0110800 (A0A835K476), SADUNF_Sadunf06G0112300 (A0A835K485), SADUNF_Sadunf05G0012000 (A0A835K672), SADUNF_Sadunf05G0037800 (A0A835K6M0), SADUNF_Sadunf06G0110700 (A0A835K6P3), SADUNF_Sadunf04G0070200 (A0A835K7A4), SADUNF_Sadunf04G0095100 (A0A835K7Q2), SADUNF_Sadunf03G0047000 (A0A835K912), SADUNF_Sadunf03G0013400 (A0A835K974), SADUNF_Sadunf03G0001900 (A0A835KAG2), SADUNF_Sadunf04G0111600 (A0A835KBV0), SADUNF_Sadunf03G0013800 (A0A835KDB7), SADUNF_Sadunf03G0001500 (A0A835KGI6), SADUNF_Sadunf03G0046900 (A0A835KH45), SADUNF_Sadunf17G0050200 (A0A835MH43), SADUNF_Sadunf14G0086500 (A0A835MJV7), SADUNF_Sadunf16G0019700 (A0A835MKN1), SADUNF_Sadunf12G0013100 (A0A835MLK7), SADUNF_Sadunf14G0113900 (A0A835MMK5), SADUNF_Sadunf15G0012800 (A0A835MNC9), SADUNF_Sadunf10G0006500 (A0A835MNN6), SADUNF_Sadunf10G0084000 (A0A835MPD5), SADUNF_Sadunf13G0006900 (A0A835MQM9), SADUNF_Sadunf10G0192700 (A0A835MRK1), SADUNF_Sadunf12G0087400 (A0A835MSH0), SADUNF_Sadunf14G0042300 (A0A835MTA9), SADUNF_Sadunf07G0013500 (A0A835MTF6), SADUNF_Sadunf08G0084200 (A0A835MUI6), SADUNF_Sadunf06G0097700 (A0A835MVA3), SADUNF_Sadunf10G0192800 (A0A835MVK3), SADUNF_Sadunf07G0092600 (A0A835MVK4), SADUNF_Sadunf06G0207100 (A0A835MY45), SADUNF_Sadunf03G0051000 (A0A835N473), SADUNF_Sadunf02G0164000 (A0A835N896), SADUNF_Sadunf02G0163900 (A0A835N8A1), SADUNF_Sadunf01G0134600 (A0A835NBI3), SADUNF_Sadunf02G0122200 (A0A835THR5), SADUNF_Sadunf02G0122500 (A0A835TJ50), SADUNF_Sadunf01G0102300 (A0A835TK10), SADUNF_Sadunf01G0170700 (A0A835TP07)
  [(1->4)-alpha-D-galacturonosyl methyl ester](n) + n H2O = [(1->4)-alpha-D-galacturonosyl](n) + n methanol + n H(+) [RHEA:22380]

Not placed at a step:
Other members. Genes: SADUNF_Sadunf17G0073200 (A0A835J312), SADUNF_Sadunf16G0216900 (A0A835JB84), SADUNF_Sadunf15G0077400 (A0A835JEJ3), SADUNF_Sadunf15G0107700 (A0A835JEJ7), SADUNF_Sadunf15G0057900 (A0A835JG70), SADUNF_Sadunf14G0136200 (A0A835JHC5), SADUNF_Sadunf11G0068000 (A0A835JP15), SADUNF_Sadunf11G0012200 (A0A835JPF7), SADUNF_Sadunf10G0178100 (A0A835JR49), SADUNF_Sadunf12G0069700 (A0A835JRE3), SADUNF_Sadunf08G0037200 (A0A835JVB5), SADUNF_Sadunf08G0120500 (A0A835K082), SADUNF_Sadunf08G0150500 (A0A835K3B2), SADUNF_Sadunf04G0004400 (A0A835K9E7), SADUNF_Sadunf04G0095400 (A0A835KBB6), SADUNF_Sadunf12G0098500 (A0A835MND2), SADUNF_Sadunf12G0098600 (A0A835MSJ5), SADUNF_Sadunf10G0018700 (A0A835MTZ7), SADUNF_Sadunf11G0005400 (A0A835MWG9), SADUNF_Sadunf08G0022500 (A0A835N0S3), SADUNF_Sadunf06G0099500 (A0A835N2X2), SADUNF_Sadunf04G0019800 (A0A835N3U6), SADUNF_Sadunf01G0006200 (A0A835N8X1), SADUNF_Sadunf02G0189400 (A0A835N910), SADUNF_Sadunf01G0134500 (A0A835NBM5), SADUNF_Sadunf03G0136000 (A0A835TE27)
